RNA polymerase in Pseudosulfitobacter pseudonitzschiae SMR1

Genome GCF_002222635.1 (Alphaproteobacteria); 6 of 16 orthologous groups present.

- RpoA, DNA-directed RNA polymerase, alpha subunit/40 kD subunit (COG0202): SULPSESMR1_RS12770 (WP_089422320.1, 338 aa)
- RpoB, DNA-directed RNA polymerase, beta subunit/140 kD subunit (COG0085): SULPSESMR1_RS12975 (WP_089421199.1, 1378 aa)
- RpoC, DNA-directed RNA polymerase, beta' subunit/160 kD subunit (COG0086): SULPSESMR1_RS12970 (WP_089421198.1, 1416 aa)
- RpoD, DNA-directed RNA polymerase, sigma subunit (sigma70/sigma32) (COG0568): SULPSESMR1_RS00295 (WP_089419032.1, 292 aa), SULPSESMR1_RS09935 (WP_089420672.1, 298 aa), SULPSESMR1_RS12495 (WP_089421124.1, 661 aa)
- RpoE, DNA-directed RNA polymerase specialized sigma subunit, sigma24 family (COG1595): SULPSESMR1_RS00855 (WP_157728942.1, 178 aa), SULPSESMR1_RS08700 (WP_089420461.1, 160 aa), SULPSESMR1_RS10130 (WP_089420708.1, 196 aa), SULPSESMR1_RS11025 (WP_089420867.1, 180 aa), SULPSESMR1_RS14280 (WP_198362890.1, 168 aa), SULPSESMR1_RS15585 (WP_089421697.1, 185 aa), SULPSESMR1_RS22015 (WP_089423203.1, 169 aa)
- RpoZ, DNA-directed RNA polymerase, subunit K/omega (COG1758): SULPSESMR1_RS13225 (WP_089421243.1, 118 aa)
Not found in this genome: RpoE (COG3343), RpoEps (COG5503), RpoF (COG1460), RpoN (COG1508), FliA (COG1191), RPB5 (COG2012), RPB7 (COG1095), RPB9 (COG1594), RPB11 (COG1761), RPC10 (COG1996)
